Pinene, camphor and geraniol degradation - Natronosalvus rutilus
KEGG pathway sawl00907
Organism: Natronosalvus rutilus (Prokaryotes > Archaea > Methanobacteriota > Natronosalvus)
The steps and any description are KEGG's general ones. This genome's genes are matched to them by orthology.
Class: Metabolism > Metabolism of terpenoids and polyketides

## Reactions
  7-Methyl-3-oxo-6-octenoyl-CoA => 5-Methylhex-4-enoyl-CoA. 7-Methyl-3-oxo-6-octenoyl-CoA + CoA <=> 5-Methylhex-4-enoyl-CoA + Acetyl-CoA (R08091, EC 2.3.1.16). Catalysed by acetyl-CoA acyltransferase: NGM29_05830, NGM29_09275.
  5-Methyl-3-oxo-4-hexenoyl-CoA => 3-Methylcrotonyl-CoA. 5-Methyl-3-oxo-4-hexenoyl-CoA + CoA <=> 3-Methylcrotonyl-CoA + Acetyl-CoA (R08095, EC 2.3.1.16). Catalysed by acetyl-CoA acyltransferase: NGM29_05830, NGM29_09275.
